RNA processing > RNA modification > mRNA methylation > adenosine N6-methylation > adenosine N6-methyltransferase complex > component MTB
Durio zibethinus, MapMan bin assignment (PLAZA 5.0)

Identifier: 16.5.8.1.1.2
Parent bin: RNA processing > RNA modification > mRNA methylation > adenosine N6-methylation > adenosine N6-methyltransferase complex

Genes assigned to this bin (2):
- Duzib116G0773
- Duzib170G0925
